# misc > cytochrome P450;misc > misc2;C1-metabolism > 5-formyltetrahydrofolate cyclo-ligase;hormone metabolism > auxin > signal transduction

Organism: Chlamydomonas reinhardtii
Source: MapMan bin assignment (MapMan 3, JGI v5.5)

Genes assigned to this bin (1):
- CHLRE_01g054250v5 (uncharacterized protein)

Parent bin: misc > cytochrome P450;misc > misc2;C1-metabolism > 5-formyltetrahydrofolate cyclo-ligase;hormone metabolism > auxin
